Thiamine diphosphate biosynthesis in Kyrpidia tusciae DSM 2912

Class: Cofactor biosynthesis. Proteins placed by automatic annotation (unreviewed entries).

Sub-pathway: thiamine phosphate from 4-amino-2-methyl-5-diphosphomethylpyrimidine and 4-methyl-5-(2-phosphoethyl)-thiazole
Step 1 of 1: thiamine phosphate synthase (EC 2.5.1.3). Genes: thiE (Btus_0498, D5WTU6)
  4-methyl-5-(2-phosphooxyethyl)-thiazole + 4-amino-2-methyl-5-(diphosphooxymethyl)pyrimidine + H(+) = thiamine phosphate + diphosphate [RHEA:22328]
  2-[(2R,5Z)-2-carboxy-4-methylthiazol-5(2H)-ylidene]ethyl phosphate + 4-amino-2-methyl-5-(diphosphooxymethyl)pyrimidine + 2 H(+) = thiamine phosphate + CO2 + diphosphate [RHEA:47844]
  2-(2-carboxy-4-methylthiazol-5-yl)ethyl phosphate + 4-amino-2-methyl-5-(diphosphooxymethyl)pyrimidine + 2 H(+) = thiamine phosphate + CO2 + diphosphate [RHEA:47848]
Step 1 of 1: thiamine phosphate synthase (EC 2.5.1.3). Genes: thiE (Btus_1808, D5WQ99)
  2-(2-carboxy-4-methylthiazol-5-yl)ethyl phosphate + 4-amino-2-methyl-5-(diphosphooxymethyl)pyrimidine + 2 H(+) = thiamine phosphate + CO2 + diphosphate [RHEA:47848]
  2-[(2R,5Z)-2-carboxy-4-methylthiazol-5(2H)-ylidene]ethyl phosphate + 4-amino-2-methyl-5-(diphosphooxymethyl)pyrimidine + 2 H(+) = thiamine phosphate + CO2 + diphosphate [RHEA:47844]
  4-methyl-5-(2-phosphooxyethyl)-thiazole + 4-amino-2-methyl-5-(diphosphooxymethyl)pyrimidine + H(+) = thiamine phosphate + diphosphate [RHEA:22328]

Sub-pathway: thiamine diphosphate from thiamine phosphate
Step 1 of 1: thiamine-phosphate kinase (EC 2.7.4.16). Genes: thiL (Btus_0224, D5WSB6)
  thiamine phosphate + ATP = thiamine diphosphate + ADP [RHEA:15913]

Not placed at a step:
Member: glycine oxidase (EC 1.4.3.19). Genes: Btus_0497 (D5WTU5)
  glycine + O2 + H2O = glyoxylate + H2O2 + NH4(+) [RHEA:11532]
Member: tRNA uracil 4-sulfurtransferase (EC 2.8.1.4). Genes: thiI (Btus_1891, D5WQH9)
  [ThiI sulfur-carrier protein]-S-sulfanyl-L-cysteine + a uridine in tRNA + 2 reduced [2Fe-2S]-[ferredoxin] + ATP + H(+) = [ThiI sulfur-carrier protein]-L-cysteine + a 4-thiouridine in tRNA + 2 oxidized [2Fe-2S]-[ferredoxin] + AMP + diphosphate [RHEA:24176]
  [ThiS sulfur-carrier protein]-C-terminal Gly-Gly-AMP + S-sulfanyl-L-cysteinyl-[cysteine desulfurase] + AH2 = [ThiS sulfur-carrier protein]-C-terminal-Gly-aminoethanethioate + L-cysteinyl-[cysteine desulfurase] + A + AMP + 2 H(+) [RHEA:43340]
Member: phosphomethylpyrimidine synthase (EC 4.1.99.17). Genes: thiC (Btus_0347, D5WT15)
  5-amino-1-(5-phospho-beta-D-ribosyl)imidazole + S-adenosyl-L-methionine = 4-amino-2-methyl-5-(phosphooxymethyl)pyrimidine + CO + 5'-deoxyadenosine + formate + L-methionine + 3 H(+) [RHEA:24840]
Member: thiazole synthase (EC 2.8.1.10). Genes: thiG (Btus_1806, D5WQ97)
  [ThiS sulfur-carrier protein]-C-terminal-Gly-aminoethanethioate + 2-iminoacetate + 1-deoxy-D-xylulose 5-phosphate = [ThiS sulfur-carrier protein]-C-terminal Gly-Gly + 2-[(2R,5Z)-2-carboxy-4-methylthiazol-5(2H)-ylidene]ethyl phosphate + 2 H2O + H(+) [RHEA:26297]
